Transport, Outer Membrane Porin in Rickettsia bellii RML369 C
Subsystem of EMBL GEMs Rickettsia bellii RML369 C, a genome-scale metabolic model of Rickettsia bellii RML369 C. It holds 20 reactions.
The model file names no subsystems; reactions are grouped by the subsystem or pathway that their identifiers have in BiGG, VMH, KEGG or MetaCyc, so a group may be only a fragment of its pathway.

1. LalaDgluMdap (tripeptide) transport via diffusion (extracellular to periplasm)
   L-alanine-D-glutamate-meso-2,6-diaminoheptanedioate [extracellular space] <=> L-alanine-D-glutamate-meso-2,6-diaminoheptanedioate [periplasm]

2. Acetate transport via diffusion (extracellular to periplasm)
   Acetate [extracellular space] <=> Acetate [periplasm]

3. Alpha-ketoglutarate transport via diffusion (extracellular to periplasm)
   2-Oxoglutarate [extracellular space] <=> 2-Oxoglutarate [periplasm]

4. L-aspartate transport via diffusion (extracellular to periplasm)
   L-Aspartate [extracellular space] <=> L-Aspartate [periplasm]

5. Citrate transport via diffusion (extracellular to periplasm)
   Citrate [extracellular space] <=> Citrate [periplasm]

6. D-Alanine transport via diffusion (extracellular to periplasm)
   D-Alanine [extracellular space] <=> D-Alanine [periplasm]

7. Fumarate transport via diffusion (extracellular to periplasm)
   Fumarate [extracellular space] <=> Fumarate [periplasm]

8. Glycero-3-phosphoethanolamine transport via diffusion (extracellular to periplasm)
   Sn-Glycero-3-phosphoethanolamine [extracellular space] <=> Sn-Glycero-3-phosphoethanolamine [periplasm]

9. Glycerophoglycerol transport via diffusion (extracellular to periplasm)
   Glycerophosphoglycerol [extracellular space] <=> Glycerophosphoglycerol [periplasm]

10. Glycine betaine transport via diffusion (extracellular to periplasm)
   Glycine betaine [extracellular space] <=> Glycine betaine [periplasm]

11. Glycerol transport via diffusion (extracellular to periplasm)
   Glycerol [extracellular space] <=> Glycerol [periplasm]

12. H2O transport via diffusion (extracellular to periplasm)
   H2O [extracellular space] <=> H2O [periplasm]
   Genes: none (spontaneous)

13. Malate transport via diffusion (extracellular to periplasm)
   L-Malate [extracellular space] <=> L-Malate [periplasm]

14. Magnesium (Mg+2) transport via diffusion (extracellular to periplasm)
   Magnesium [extracellular space] <=> Magnesium [periplasm]

15. Manganese (Mn+2) transport via diffusion (extracellular to periplasm)
   Mn2+ [extracellular space] <=> Mn2+ [periplasm]

16. Ammonia transport via diffusion (extracellular to periplasm)
   Ammonium [extracellular space] <=> Ammonium [periplasm]
   Genes: none (spontaneous)

17. Nitrite transport via diffusion (extracellular to periplasm)
   Nitrite [extracellular space] <=> Nitrite [periplasm]

18. L-proline transport via diffusion (extracellular to periplasm)
   L-Proline [extracellular space] <=> L-Proline [periplasm]

19. Succinate transport via diffusion (extracellular to periplasm)
   Succinate [extracellular space] <=> Succinate [periplasm]

20. L-tyrosine transport via diffusion (extracellular to periplasm)
   L-Tyrosine [extracellular space] <=> L-Tyrosine [periplasm]